Organism: Massilia eurypsychrophila. Proteins placed by automatic annotation (unreviewed entries).

Other members. Genes: acpP (CR105_06030, A0A2G8THZ1)

Pathway: KDO(2)-lipid A biosynthesis (glycolipid biosynthesis) in Massilia eurypsychrophila.
